Tryptophan metabolism in unclassified Lachnospiraceae (metagenomic species pangenome msp_0740)
Subsystem of Gut microbiome atlas model msp_0740, a genome-scale metabolic model of unclassified Lachnospiraceae (metagenomic species pangenome msp_0740). It holds 8 reactions.
The model file names no subsystems; reactions are grouped by the subsystem or pathway that their identifiers have in BiGG, VMH, KEGG or MetaCyc, so a group may be only a fragment of its pathway.

- H2O + Formylanthranilate ⇌ Formate + H+ + Anthranilate in the cytosol. N-Formylanthranilate amidohydrolase (EC 3.5.1.9), no gene assigned.
- H2O + N-Formylkynurenine ⇌ Formate + H+ + L-Kynurenine in the cytosol. N-Formyl-L-kynurenine amidohydrolase (EC 3.5.1.9), no gene assigned.
- H2O + 5-Hydroxy-N-formylkynurenine ⇌ Formate + H+ + 5-Hydroxykynurenine in the cytosol. Aryl-formylamine amidohydrolase (EC 3.5.1.9), no gene assigned.
- H2O + NAD + Indoleacetaldehyde → NADH + 2 H+ + Indoleacetate in the cytosol. Indole-3-acetaldehyde:NAD+ oxidoreductase (EC 1.2.1.3), no gene assigned.
- 2 H2O + 3-Indoleacetonitrile ⇌ NH3 + Indoleacetate in the cytosol. 3-Indoleacetonitrile aminohydrolase (EC 3.5.5.1), no gene assigned.
- H2O + Indole-3-acetamide → NH3 + Indoleacetate in the cytosol. Indole-3-acetamide amidohydrolase (EC 3.5.1.4), no gene assigned.
- 2 H+ + 2-Amino-3-carboxymuconate semialdehyde ⇌ CO2 + 2-Aminomuconate semialdehyde in the cytosol. 2-Amino-3-carboxymuconate semialdehyde carboxy-lyase (EC 4.1.1.45), no gene assigned.
- H2O + NAD + 5-Hydroxyindoleacetaldehyde → NADH + 2 H+ + 5-Hydroxyindoleacetate in the cytosol. 5-Hydroxyindoleacetaldehyde:NAD+ oxidoreductase (EC 1.2.1.3), no gene assigned.